UDP-alpha-D-xylose biosynthesis in Georgenia thermotolerans

Class: Nucleotide-sugar biosynthesis. Proteins placed by automatic annotation (unreviewed entries).

Other members. Genes: GB883_20505 (A0A7J5UIK9)
